DTMP biosynthesis via salvage pathway in Shimia isoporae

Class: Pyrimidine metabolism. Proteins placed by automatic annotation (unreviewed entries).

Sub-pathway: dTMP from thymine
Step 1 of 2: thymidine phosphorylase (EC 2.4.2.4); pyrimidine-nucleoside phosphorylase (EC 2.4.2.2). Genes: deoA (BXY66_2308, A0A4R1NQU8)
  thymidine + phosphate = 2-deoxy-alpha-D-ribose 1-phosphate + thymine [RHEA:16037]
